Organism: Zonotrichia albicollis. Proteins placed by automatic annotation (unreviewed entries).

Sub-pathway: N-acetylputrescine from putrescine
Step 1 of 1: diamine N-acetyltransferase (EC 2.3.1.57). Genes: SAT1 (A0A8D2NGM0)
  an alkane-alpha,omega-diamine + acetyl-CoA = an N-acetylalkane-alpha,omega-diamine + CoA + H(+) [RHEA:11116]
  spermidine + acetyl-CoA = N(1)-acetylspermidine + CoA + H(+) [RHEA:28150]
  spermine + acetyl-CoA = N(1)-acetylspermine + CoA + H(+) [RHEA:33099]

Pathway: putrescine degradation (amine and polyamine degradation) in Zonotrichia albicollis.
